AGORA2 Gemmiger formicilis ERR1203953: Nucleotide interconversion
Organism: Gemmiger formicilis ERR1203953
40 reactions and 24 genes.
Reactions are grouped by the subsystem they have in other AGORA2 strains.

1. Adenylate Kinase (ADK1), EC 2.7.4.3
   AMP + ATP <-> 2 ADP  (cytoplasm)
   Genes: ERR1203953.contigs.RAST.CDS.1612
   Rhea 12976; KEGG R00127; MetaNetX MNXR95450

2. Adenylate Cyclase (ADNCYC), EC 4.6.1.1
   ATP -> 3,5-cyclic AMP(1-) + Diphosphate  (cytoplasm)
   Genes: ERR1203953.contigs.RAST.CDS.111 or ERR1203953.contigs.RAST.CDS.111
   Rhea 15392; KEGG R00089; MetaNetX MNXR95444

3. ADPribose Diphosphatase (ADPRDP), EC 3.6.1.13
   ADPribose + Water -> AMP + 2 proton + alpha-D-Ribose 5-phosphate  (cytoplasm)
   Genes: ERR1203953.contigs.RAST.CDS.1888
   MetaNetX MNXR95480

4. Adenylosuccinate Synthase (ADSS), EC 6.3.4.4
   L-aspartate + GTP + IMP -> N6-(1,2-Dicarboxyethyl)-AMP + GDP + 2 proton + hydrogenphosphate  (cytoplasm)
   Genes: ERR1203953.contigs.RAST.CDS.2207
   Rhea 15756; KEGG R01135; MetaNetX MNXR95495

5. 3, 5-Bisphosphate Nucleotidase (BPNT), EC 3.1.3.7, 3.1.3.97
   Water + adenosine 3,5-bismonophosphate(4-) -> AMP + hydrogenphosphate  (cytoplasm)
   Rhea 10043; KEGG R00188; MetaNetX MNXR96321

6. ATPcytidine 5-Phosphotransferase (CYTDK1), EC 2.7.1.213, 2.7.1.48
   ATP + Cytidine -> ADP + CMP + proton  (cytoplasm)
   Genes: ERR1203953.contigs.RAST.CDS.2815 or ERR1203953.contigs.RAST.CDS.892
   Rhea 24677; KEGG R00513; MetaNetX MNXR97041

7. cytidine kinase (GTP) (CYTDK2), EC 2.7.1.213, 2.7.1.48
   Cytidine + GTP -> CMP + GDP + proton  (cytoplasm)
   Genes: ERR1203953.contigs.RAST.CDS.2815 or ERR1203953.contigs.RAST.CDS.892
   Rhea 28165; KEGG R00517; MetaNetX MNXR97042

8. ITPcytidine 5-phosphotransferase (CYTDK3), EC 2.7.4.14
   Cytidine + ITP(3-) -> CMP + proton + IDP(3-)  (cytoplasm)
   Genes: ERR1203953.contigs.RAST.CDS.2368 or ERR1203953.contigs.RAST.CDS.1377 or ERR1203953.contigs.RAST.CDS.2026 or ERR1203953.contigs.RAST.CDS.513
   MetaNetX MNXR73711

9. Cytidylate Kinase (CMP) (CYTK1), EC 2.7.4.14, 2.7.4.25
   ATP + CMP <-> ADP + CDP  (cytoplasm)
   Genes: ERR1203953.contigs.RAST.CDS.2026 or ERR1203953.contigs.RAST.CDS.513 or ERR1203953.contigs.RAST.CDS.2368 or ERR1203953.contigs.RAST.CDS.1377
   Rhea 11603; KEGG R00512; MetaNetX MNXR97047

10. Nucleoside-Diphosphate Kinase (ATP:CDP) (NDPK3), EC 2.7.4.6
   ATP + CDP <-> ADP + CTP  (cytoplasm)
   Rhea 25240; KEGG R00570; MetaNetX MNXR101936

11. ribonucleoside-triphosphate reductase (CTP) (RNTR3), EC 1.17.4.2
   CTP + Reduced thioredoxin -> dCTP + Water + Oxidized thioredoxin  (cytoplasm)
   Genes: ERR1203953.contigs.RAST.CDS.173
   KEGG R02022; MetaNetX MNXR104076

12. Ribonucleoside-Diphosphate Reductase (CDP) (RNDR3), EC 1.17.4.1
   CDP + Reduced thioredoxin -> dCDP + Water + Oxidized thioredoxin  (cytoplasm)
   Genes: ERR1203953.contigs.RAST.CDS.326 or ERR1203953.contigs.RAST.CDS.327
   KEGG R02024; MetaNetX MNXR104064

13. Cytidylate Kinase (dCMP) (CYTK2), EC 2.7.4.13, 2.7.4.14, 2.7.4.25
   ATP + dCMP <-> ADP + dCDP  (cytoplasm)
   Genes: ERR1203953.contigs.RAST.CDS.513 or ERR1203953.contigs.RAST.CDS.2026 or ERR1203953.contigs.RAST.CDS.1377 or ERR1203953.contigs.RAST.CDS.2368
   Rhea 25097; KEGG R01665; MetaNetX MNXR97053

14. Deoxyguanylate Kinase (dGMP:ATP) (DGK1), EC 2.7.4.12, 2.7.4.13, 2.7.4.8
   ATP + dGMP <-> ADP + dGDP  (cytoplasm)
   Genes: ERR1203953.contigs.RAST.CDS.1507
   Rhea 12700; KEGG R02090; MetaNetX MNXR97320

15. Deoxyuridine Kinase (ATP:Deoxyuridine) (DURIK1), EC 2.7.1.145, 2.7.1.21
   ATP + Deoxyuridine -> ADP + dUMP + proton  (cytoplasm)
   Genes: ERR1203953.contigs.RAST.CDS.2431
   Rhea 28209; KEGG R02099; MetaNetX MNXR97817

16. Deoxyuridine Phosphorylase (DURIPP), EC 2.4.2.1, 2.4.2.2, 2.4.2.3, 2.4.2.4
   Deoxyuridine + hydrogenphosphate <-> 2-Deoxy-D-ribose 1-phosphate + uracil  (cytoplasm)
   Genes: ERR1203953.contigs.RAST.CDS.2810 or ERR1203953.contigs.RAST.CDS.2802
   Rhea 22827; KEGG R02484; MetaNetX MNXR97818

17. hypoxanthine dehydrogenase (HXAND), EC 1.17.1.4
   Water + Hypoxanthine + Nicotinamide adenine dinucleotide -> proton + Nicotinamide adenine dinucleotide - reduced + Xanthine  (cytoplasm)
   Genes: ERR1203953.contigs.RAST.CDS.2322
   Rhea 24673; KEGG R01768; MetaNetX MNXR100747

18. Purine-Nucleoside Phosphorylase (Xanthosine) (PUNP7), EC 2.4.2.-, 2.4.2.1
   hydrogenphosphate + xanthosine <-> alpha-D-Ribose 1-phosphate + Xanthine  (cytoplasm)
   Genes: ERR1203953.contigs.RAST.CDS.2810
   Rhea 27641; KEGG R02297; MetaNetX MNXR103349

19. Purine-Nucleoside Phosphorylase (Adenosine) (PUNP1), EC 2.4.2.1
   Adenosine + hydrogenphosphate <-> Adenine + alpha-D-Ribose 1-phosphate  (cytoplasm)
   Genes: ERR1203953.contigs.RAST.CDS.2810
   Rhea 27645; KEGG R01561; MetaNetX MNXR103343

20. IMP Dehydrogenase (IMPD), EC 1.1.1.205
   Water + IMP + Nicotinamide adenine dinucleotide -> proton + Nicotinamide adenine dinucleotide - reduced + Xanthosine 5-phosphate  (cytoplasm)
   Genes: ERR1203953.contigs.RAST.CDS.2067 or ERR1203953.contigs.RAST.CDS.2425
   Rhea 11711; KEGG R01130; MetaNetX MNXR100830

21. GMP Synthase (GMPS2), EC 6.3.5.2
   ATP + L-glutamine + Water + Xanthosine 5-phosphate -> AMP + L-glutamate + GMP + 2 proton + Diphosphate  (cytoplasm)
   Genes: ERR1203953.contigs.RAST.CDS.2238
   Rhea 11683; KEGG R01231; MetaNetX MNXR100384

22. Guanylate Kinase (GMP:ATP) (GK1), EC 2.7.4.8
   ATP + GMP <-> ADP + GDP  (cytoplasm)
   Genes: ERR1203953.contigs.RAST.CDS.1507
   Rhea 20783; KEGG R00332; MetaNetX MNXR100144

23. guanylate kinase (GMPdATP) (GK2), EC 2.7.4.8
   dATP + GMP <-> dADP + GDP  (cytoplasm)
   Genes: ERR1203953.contigs.RAST.CDS.1507
   MetaNetX MNXR69139

24. ATP:AMP Phosphotransferase Ec:2.7.4.11 (r0345)
   ATP + dAMP(2-) <-> ADP + dADP  (cytoplasm)
   Genes: ERR1203953.contigs.RAST.CDS.1612
   MetaNetX MNXR68634

25. Nucleoside-Diphosphate Kinase (ATP:GDP) (NDPK1), EC 2.7.4.6
   ATP + GDP <-> ADP + GTP  (cytoplasm)
   Rhea 27689; KEGG R00330; MetaNetX MNXR96119

26. Nucleoside-Diphosphate Kinase (ATP:UDP) (NDPK2), EC 2.7.4.6
   ATP + UDP <-> ADP + UTP  (cytoplasm)
   Rhea 25101; KEGG R00156; MetaNetX MNXR101935

27. CTP Synthase (NH3) (CTPS1), EC 6.3.4.2
   ATP + Ammonium + UTP -> ADP + CTP + 2 proton + hydrogenphosphate  (cytoplasm)
   Genes: ERR1203953.contigs.RAST.CDS.1973
   Rhea 16600; KEGG R00571; MetaNetX MNXR96944

28. UTPcytidine 5-phosphotransferase (CYTDK4), EC 2.7.1.48
   Cytidine + UTP -> CMP + proton + UDP  (cytoplasm)
   Genes: ERR1203953.contigs.RAST.CDS.2815 or ERR1203953.contigs.RAST.CDS.892
   MetaNetX MNXR73672

29. ribonucleoside-triphosphate reductase (UTP) (RNTR4), EC 1.17.4.2
   Reduced thioredoxin + UTP -> dUTP + Water + Oxidized thioredoxin  (cytoplasm)
   Genes: ERR1203953.contigs.RAST.CDS.173
   KEGG R02023; MetaNetX MNXR104079

30. Ribonucleoside-Diphosphate Reductase (ADP) (RNDR1), EC 1.17.4.1
   ADP + Reduced thioredoxin -> dADP + Water + Oxidized thioredoxin  (cytoplasm)
   Genes: ERR1203953.contigs.RAST.CDS.326 or ERR1203953.contigs.RAST.CDS.327
   KEGG R02017; MetaNetX MNXR104060

31. Ribonucleoside-Diphosphate Reductase (GDP) (RNDR2), EC 1.17.4.1
   GDP + Reduced thioredoxin -> dGDP + Water + Oxidized thioredoxin  (cytoplasm)
   Genes: ERR1203953.contigs.RAST.CDS.326 or ERR1203953.contigs.RAST.CDS.327
   KEGG R02019; MetaNetX MNXR104062

32. Ribonucleoside-Diphosphate Reductase (UDP) (RNDR4), EC 1.17.4.1
   Reduced thioredoxin + UDP -> dUDP + Water + Oxidized thioredoxin  (cytoplasm)
   Genes: ERR1203953.contigs.RAST.CDS.326 or ERR1203953.contigs.RAST.CDS.327
   KEGG R02018; MetaNetX MNXR104066

33. ribonucleoside-triphosphate reductase (ATP) (RNTR1), EC 1.17.4.2
   ATP + Reduced thioredoxin -> dATP + Water + Oxidized thioredoxin  (cytoplasm)
   Genes: ERR1203953.contigs.RAST.CDS.173
   KEGG R02014; MetaNetX MNXR104070

34. ribonucleoside-triphosphate reductase (GTP) (RNTR2), EC 1.17.4.2
   GTP + Reduced thioredoxin -> dGTP + Water + Oxidized thioredoxin  (cytoplasm)
   Genes: ERR1203953.contigs.RAST.CDS.173
   KEGG R02020; MetaNetX MNXR104073

35. Nucleoside triphosphate tripolyhydrolase (NTPTP1), EC 3.1.5.1
   dGTP + Water -> Deoxyguanosine + triphosphate(5-)  (cytoplasm)
   Genes: ERR1203953.contigs.RAST.CDS.2462
   MetaNetX MNXR69563

36. adenylate kinase (Inorganic triphosphate) (ADK2), EC 2.7.4.3
   AMP + triphosphate(5-) <-> ADP + Diphosphate  (cytoplasm)
   Genes: ERR1203953.contigs.RAST.CDS.1612
   MetaNetX MNXR480

37. Thymidine Kinase (ATP:Thymidine) (TMDK1), EC 2.7.1.145, 2.7.1.21
   ATP + Thymidine -> ADP + dTMP + proton  (cytoplasm)
   Genes: ERR1203953.contigs.RAST.CDS.2431
   KEGG R01567; MetaNetX MNXR104885

38. DTMP Kinase (DTMPK), EC 2.7.4.12, 2.7.4.13, 2.7.4.9
   ATP + dTMP -> ADP + dTDP  (cytoplasm)
   Genes: ERR1203953.contigs.RAST.CDS.2251
   Rhea 13520; KEGG R02094; MetaNetX MNXR97804

39. Nucleoside-Diphosphate Kinase (ATP:dTDP) (NDPK4), EC 2.7.4.6
   ATP + dTDP <-> ADP + dTTP  (cytoplasm)
   Rhea 27685; KEGG R02093; MetaNetX MNXR101937

40. UMP Kinase (UMPK), EC 2.7.4.14, 2.7.4.22, 2.7.4.4
   ATP + UMP <-> ADP + UDP  (cytoplasm)
   KEGG R00158; MetaNetX MNXR105118